Pathway: Folate biosynthesis - Mycolicibacterium chitae
KEGG pathway mcht00790
Organism: Mycolicibacterium chitae (Prokaryotes > Bacteria > Actinomycetota > Mycolicibacterium)
Projected from a reference pathway through KEGG orthologs, so not all of it need apply to this organism.
Class: Metabolism > Metabolism of cofactors and vitamins

## Tetrahydrofolate biosynthesis, GTP => THF (module M00126, partly present)
(1) GTP => Formamidopyrimidine nucleoside triphosphate. GTP + H2O <=> Formamidopyrimidine nucleoside triphosphate (R00428, EC 3.5.4.16). Catalysed by GTP cyclohydrolase IA: folE (MCHIJ_18810).
(2) Formamidopyrimidine nucleoside triphosphate => 2,5-Diaminopyrimidine nucleoside triphosphate. Formamidopyrimidine nucleoside triphosphate + H2O <=> 2,5-Diaminopyrimidine nucleoside triphosphate + Formate (R05046, EC 3.5.4.16). Catalysed by GTP cyclohydrolase IA: folE.
(3) 2,5-Diaminopyrimidine nucleoside triphosphate <=> 2,5-Diamino-6-(5'-triphosphoryl-3',4'-trihydroxy-2'-oxopentyl)-amino-4-oxopyrimidine (R05048, EC 3.5.4.16). Catalysed by GTP cyclohydrolase IA: folE.
(4) 2,5-Diamino-6-(5'-triphosphoryl-3',4'-trihydroxy-2'-oxopentyl)-amino-4-oxopyrimidine => 7,8-Dihydroneopterin 3'-triphosphate. 7,8-Dihydroneopterin 3'-triphosphate + H2O <=> 2,5-Diamino-6-(5'-triphosphoryl-3',4'-trihydroxy-2'-oxopentyl)-amino-4-oxopyrimidine (R04639, EC 3.5.4.16). Catalysed by GTP cyclohydrolase IA: folE.
(5) 7,8-Dihydroneopterin 3'-triphosphate => Dihydroneopterin phosphate. Reaction R04638. No gene is listed for this step.
(6) Dihydroneopterin phosphate => 7,8-Dihydroneopterin. Reaction R04621. No gene is listed for this step.
(7) 7,8-Dihydroneopterin => 6-(Hydroxymethyl)-7,8-dihydropterin. 7,8-Dihydroneopterin <=> Glycolaldehyde + 6-(Hydroxymethyl)-7,8-dihydropterin (R03504, EC 4.1.2.25). Catalysed by 7,8-dihydroneopterin aldolase/epimerase/oxygenase: MCHIJ_18830.
(8) 6-(Hydroxymethyl)-7,8-dihydropterin => 6-Hydroxymethyl-7,8-dihydropterin diphosphate. ATP + 6-(Hydroxymethyl)-7,8-dihydropterin <=> AMP + 6-Hydroxymethyl-7,8-dihydropterin diphosphate (R03503, EC 2.7.6.3). Catalysed by 2-amino-4-hydroxy-6-hydroxymethyldihydropteridine diphosphokinase: folK (MCHIJ_18840).
(9) From the product of step 7: 6-(Hydroxymethyl)-7,8-dihydropterin => Dihydropteroate. 6-(Hydroxymethyl)-7,8-dihydropterin + 4-Aminobenzoate <=> Dihydropteroate + H2O (R03066, EC 2.5.1.15). Catalysed by dihydropteroate synthase: folP_1 (MCHIJ_18820), folP_2 (MCHIJ_26640).
(10) From the product of step 8: 6-Hydroxymethyl-7,8-dihydropterin diphosphate => Dihydropteroate. 6-Hydroxymethyl-7,8-dihydropterin diphosphate + 4-Aminobenzoate <=> Diphosphate + Dihydropteroate (R03067, EC 2.5.1.15). Catalysed by dihydropteroate synthase: folP_1, folP_2.
(11) Dihydropteroate => Dihydrofolate. ATP + Dihydropteroate + L-Glutamate <=> ADP + Orthophosphate + Dihydrofolate (R02237, EC 6.3.2.12, 6.3.2.17). Catalysed by dihydrofolate synthase / folylpolyglutamate synthase: folC (MCHIJ_31040).
(12) Dihydrofolate <=> Tetrahydrofolate. Tetrahydrofolate + NAD+ <=> Dihydrofolate + NADH + H+ (R00936, EC 1.5.1.3). Catalysed by dihydrofolate reductase: folA (MCHIJ_44270). Alternatively: Tetrahydrofolate + NADP+ <=> Dihydrofolate + NADPH + H+ (R00939, EC 1.5.1.3). Catalysed by dihydrofolate reductase: folA.

## Molybdenum cofactor biosynthesis, GTP => molybdenum cofactor (module M00880, partly present)
(1) GTP => (8S)-3',8-Cyclo-7,8-dihydroguanosine 5'-triphosphate. GTP + S-Adenosyl-L-methionine + Reduced acceptor <=> (8S)-3',8-Cyclo-7,8-dihydroguanosine 5'-triphosphate + 5'-Deoxyadenosine + L-Methionine + Acceptor (R09394, EC 4.1.99.22). Catalysed by GTP 3',8-cyclase: moaA (MCHIJ_22360).
(2) (8S)-3',8-Cyclo-7,8-dihydroguanosine 5'-triphosphate => Precursor Z. (8S)-3',8-Cyclo-7,8-dihydroguanosine 5'-triphosphate + H2O <=> Precursor Z + Diphosphate (R11372, EC 4.6.1.17). Catalysed by cyclic pyranopterin monophosphate synthase: moaC2 (MCHIJ_22310).
(3) Precursor Z => Molybdopterin. Precursor Z + 2 Thiocarboxy-[sulfur-carrier protein] <=> Molybdopterin + 2 Sulfur-carrier protein (R09395, EC 2.8.1.12). Catalysed by molybdopterin synthase catalytic subunit: moaE (MCHIJ_22330).
(4) Molybdopterin => Adenylated molybdopterin. Reaction R09726. No gene is listed for this step.
(5) Adenylated molybdopterin => Molybdoenzyme molybdenum cofactor. Adenylated molybdopterin + Molybdate <=> Molybdoenzyme molybdenum cofactor + AMP + H2O (R09735, EC 2.10.1.1). Catalysed by molybdopterin molybdotransferase: MCHIJ_23770, MCHIJ_04210.

## Further reactions
* GTP => 2,5-Diamino-6-(5-phospho-D-ribosylamino)pyrimidin-4(3H)-one. GTP + 4 H2O <=> Formate + 2,5-Diamino-6-(5-phospho-D-ribosylamino)pyrimidin-4(3H)-one + 2 Orthophosphate (R00425, EC 3.5.4.25). Catalysed by 3,4-dihydroxy 2-butanone 4-phosphate synthase / GTP cyclohydrolase II: ribAB (MCHIJ_41630).
* 7,8-Dihydroneopterin => 7,8-Dihydroxanthopterin. 7,8-Dihydroneopterin + Oxygen <=> 7,8-Dihydroxanthopterin + Formate + Glycolaldehyde (R11037, EC 1.13.11.81). Catalysed by 7,8-dihydroneopterin aldolase/epimerase/oxygenase: MCHIJ_18830.
* 7,8-Dihydroneopterin <=> 7,8-Dihydromonapterin (R11073, EC 5.1.99.8). Catalysed by 7,8-dihydroneopterin aldolase/epimerase/oxygenase: MCHIJ_18830.
* Dihydrofolate <=> Folate. Dihydrofolate + NAD+ <=> Folate + NADH + H+ (R02235, EC 1.5.1.3). Catalysed by dihydrofolate reductase: folA.
* Folate => Tetrahydrofolate. Tetrahydrofolate + 2 NAD+ <=> Folate + 2 NADH + 2 H+ (R00937, EC 1.5.1.3). Catalysed by dihydrofolate reductase: folA.
* Tetrahydrofolate <=> THF-L-glutamate. ATP + Tetrahydrofolate + L-Glutamate <=> ADP + Orthophosphate + THF-L-glutamate (R00942, EC 6.3.2.17). Catalysed by dihydrofolate synthase / folylpolyglutamate synthase: folC.
* Folate => Tetrahydrofolate. Tetrahydrofolate + 2 NADP+ <=> Folate + 2 NADPH + 2 H+ (R00940, EC 1.5.1.3). Catalysed by dihydrofolate reductase: folA.
* Dihydrofolate <=> Folate. Dihydrofolate + NADP+ <=> Folate + NADPH + H+ (R02236, EC 1.5.1.3). Catalysed by dihydrofolate reductase: folA.
* 4a-Hydroxytetrahydrobiopterin => Dihydrobiopterin. 4a-Hydroxytetrahydrobiopterin <=> Dihydrobiopterin + H2O (R04734, EC 4.2.1.96). Catalysed by 4a-hydroxytetrahydrobiopterin dehydratase: MCHIJ_26170.
* 7,8-Dihydrobiopterin => Tetrahydrobiopterin. Tetrahydrobiopterin + NADP+ <=> 7,8-Dihydrobiopterin + NADPH + H+ (R11765, EC 1.5.1.3). Catalysed by dihydrofolate reductase: folA.
* Molybdoenzyme molybdenum cofactor => Guanylyl molybdenum cofactor. Molybdoenzyme molybdenum cofactor + GTP <=> Guanylyl molybdenum cofactor + Diphosphate (R11581, EC 2.7.7.77). Catalysed by molybdenum cofactor guanylyltransferase: mobA (MCHIJ_30980).
* Chorismate => 4-Amino-4-deoxychorismate. Chorismate + L-Glutamine <=> 4-Amino-4-deoxychorismate + L-Glutamate (R01716, EC 2.6.1.85). Catalysed by para-aminobenzoate synthetase component II: MCHIJ_15340; para-aminobenzoate synthetase component I: MCHIJ_23960.
* 4-Amino-4-deoxychorismate => 4-Aminobenzoate. 4-Amino-4-deoxychorismate <=> 4-Aminobenzoate + Pyruvate (R05553, EC 4.1.3.38). Catalysed by 4-amino-4-deoxychorismate lyase: MCHIJ_21710.
* THF-polyglutamate <=> THF-polyglutamate. ATP + THF-polyglutamate(n) + L-Glutamate <=> ADP + Orthophosphate + THF-polyglutamate(n+1) (R04241, EC 6.3.2.17). Catalysed by dihydrofolate synthase / folylpolyglutamate synthase: folC.

## Compounds on the reference map, across all species
GTP; Tetrahydrofolate; 5-Phospho-alpha-D-ribose 1-diphosphate; 4-Hydroxybenzoate; Chorismate; Glycolaldehyde; Dihydrobiopterin; Tetrahydrobiopterin; Dihydrofolate; Folate; 4-Aminobenzoate; Sepiapterin; Dihydropteroate; 5,6,7,8-Tetrahydromethanopterin; 6-(Hydroxymethyl)-7,8-dihydropterin; 2,5-Diamino-6-(5-phospho-D-ribosylamino)pyrimidin-4(3H)-one; Pyrimidodiazepine; 7,8-Dihydrobiopterin; THF-polyglutamate; 6-Pyruvoyltetrahydropterin; 6-Lactoyl-5,6,7,8-tetrahydropterin; 6-Hydroxymethyl-7,8-dihydropterin diphosphate; 7,8-Dihydroneopterin; 7,8-Dihydroneopterin 3'-triphosphate; Formamidopyrimidine nucleoside triphosphate; 2,5-Diaminopyrimidine nucleoside triphosphate; Molybdopterin; Dihydroneopterin phosphate; Neopterin; 7,8-Dihydromethanopterin; 2,5-Diamino-6-(5'-triphosphoryl-3',4'-trihydroxy-2'-oxopentyl)-amino-4-oxopyrimidine; Biopterin; THF-L-glutamate; 4-Amino-4-deoxychorismate; 4a-Hydroxytetrahydrobiopterin; 7-Cyano-7-carbaguanine; 7-Aminomethyl-7-carbaguanine; Molybdoenzyme molybdenum cofactor; Precursor Z; Tetrahydrosarcinapterin; Adenylated molybdopterin; Guanylyl molybdenum cofactor; 6-Carboxy-5,6,7,8-tetrahydropterin; 7-Carboxy-7-carbaguanine; L-threo-Tetrahydrobiopterin; 4-(beta-D-Ribofuranosyl)aniline 5'-phosphate; N-[(7,8-Dihydropterin-6-yl)methyl]-4-(beta-D-ribofuranosyl)aniline 5'-phosphate; 7,8-Dihydroneopterin 2'-phosphate; 7,8-Dihydroneopterin 2',3'-cyclic phosphate; 5,6,7,8-Tetrahydromonapterin; 7,8-Dihydromonapterin; 7,8-Dihydroxanthopterin; 7,8-Dihydromonapterin 3'-triphosphate; 4-(beta-D-Ribofuranosyl)phenol 5'-phosphate; (8S)-3',8-Cyclo-7,8-dihydroguanosine 5'-triphosphate; Cytidylyl molybdenum cofactor; Thio-molybdenum cofactor; 6-(1'-Hydroxy-2'-oxopropyl)-tetrahydropterin

## Related pathways
* Purine metabolism; Benzoate degradation; Phenylalanine, tyrosine and tryptophan biosynthesis; One carbon pool by folate; Methane metabolism
